Organism: Mus musculus (translated from human by orthology)
Evidence: text mining, prediction, high-throughput screens or automatic expansion of pathway diagrams; not curated as such by hand

Text-mined or predicted regulation:
Hif1a (Hypoxia-inducible factor 1-alpha) regulates transcription of [this gene product] [HTRIdb, PAZAR, DoRothEA confidence D; PMID 19828020]
Transcription factors without a cited paper, each regulates transcription of [this gene product]: Brca1, Zbtb33 [ENCODE-proximal]; Ctcf, E2f1, Ets1, Foxa1, Gata2, Gata3, Mitf [PAZAR, DoRothEA confidence D]; Elf5, Srf [ReMap, DoRothEA confidence D]

Target: IntS13
Identifier: Q8QZV7
Protein name: Integrator complex subunit 13